Cell wall organisation > pectin > rhamnogalacturonan II > biosynthesis > 1,3-alpha-D-xylosyltransferase
Asparagus officinalis, MapMan bin assignment (PLAZA 5.0)

Identifier: 21.3.3.1.1
Parent bin: Cell wall organisation > pectin > rhamnogalacturonan II > biosynthesis

Genes assigned to this bin (1):
- evm.TU.AsparagusV1_07.1655.V1.1
